Organism: Selaginella moellendorffii
Source: MapMan bin assignment (PLAZA 5.0)

Genes assigned to this bin (1):
- SMO143G0125

MapMan bin: Photosynthesis > photophosphorylation > photosystem II > repair and reassembly cycle > photoprotective factor (MPH1)
Identifier: 1.1.1.4.5
Parent bin: Photosynthesis > photophosphorylation > photosystem II > repair and reassembly cycle
